L-arginine biosynthesis in Ligilactobacillus agilis DSM 20509

Class: Amino-acid biosynthesis. Proteins placed by automatic annotation (unreviewed entries).

Sub-pathway: N(2)-acetyl-L-ornithine from L-glutamate
Step 1 of 4: amino-acid N-acetyltransferase (EC 2.3.1.1); glutamate N-acetyltransferase (EC 2.3.1.35). Genes: argJ (FC14_GL000730, A0A0R2APK7)
  L-glutamate + acetyl-CoA = N-acetyl-L-glutamate + CoA + H(+) [RHEA:24292]
  N(2)-acetyl-L-ornithine + L-glutamate = N-acetyl-L-glutamate + L-ornithine [RHEA:15349]
Step 2 of 4: acetylglutamate kinase (EC 2.7.2.8). Genes: argB (FC14_GL000731, A0A0R2AFX3)
  N-acetyl-L-glutamate + ATP = N-acetyl-L-glutamyl 5-phosphate + ADP [RHEA:14629]
Step 3 of 4: N-acetyl-gamma-glutamyl-phosphate reductase (EC 1.2.1.38). Genes: argC (FC14_GL000729, A0A0R2AH00)
  N-acetyl-L-glutamate 5-semialdehyde + phosphate + NADP(+) = N-acetyl-L-glutamyl 5-phosphate + NADPH + H(+) [RHEA:21588]

Sub-pathway: carbamoyl phosphate from bicarbonate
Step 1 of 1: carbamoyl-phosphate synthase (glutamine-hydrolyzing) (EC 6.3.5.5). Genes: carA (FC14_GL001237, A0A0R2A8I3)
  hydrogencarbonate + L-glutamine + 2 ATP + H2O = carbamoyl phosphate + L-glutamate + 2 ADP + phosphate + 2 H(+) [RHEA:18633]
  L-glutamine + H2O = L-glutamate + NH4(+) [RHEA:15889]
Step 1 of 1: carbamoyl-phosphate synthase (glutamine-hydrolyzing) (EC 6.3.5.5); carbamoyl-phosphate synthase (ammonia) (EC 6.3.4.16). Genes: carB (FC14_GL001238, A0A0R2AGV5)
  hydrogencarbonate + L-glutamine + 2 ATP + H2O = carbamoyl phosphate + L-glutamate + 2 ADP + phosphate + 2 H(+) [RHEA:18633]
  hydrogencarbonate + NH4(+) + 2 ATP = carbamoyl phosphate + 2 ADP + phosphate + 2 H(+) [RHEA:18029]

Sub-pathway: L-arginine from L-ornithine and carbamoyl phosphate
Step 2 of 3: argininosuccinate synthase (EC 6.3.4.5). Genes: argG (FC14_GL002037, A0A0R2AF14)
  L-citrulline + L-aspartate + ATP = 2-(N(omega)-L-arginino)succinate + AMP + diphosphate + H(+) [RHEA:10932]
Step 3 of 3: argininosuccinate lyase (EC 4.3.2.1). Genes: argH (FC14_GL002036, A0A0R2ALD1)
  2-(N(omega)-L-arginino)succinate = fumarate + L-arginine [RHEA:24020]

Not placed at a step:
Other members. Genes: argR (FC14_GL000119, A0A0R2ABD7), argR (FC14_GL001512, A0A0R2ADG1)
